One subsystem of EMBL GEMs Agreia bicolorata VKM Ac 1804, a genome-scale metabolic model of Agreia bicolorata VKM Ac 1804: 11 reactions and 17 genes.
The model file names no subsystems; reactions are grouped by the subsystem or pathway that their identifiers have in BiGG, VMH, KEGG or MetaCyc, so a group may be only a fragment of its pathway.

1. 2-dehydro-3-deoxy-phosphogluconate aldolase, EC 4.1.2.55
   2-Dehydro-3-deoxy-D-gluconate 6-phosphate → Glyceraldehyde 3-phosphate + Pyruvate  (cytosol)
   Genes: WP_044440714.1 or WP_044443627.1 or WP_044443764.1

2. Transaldolase, EC 2.2.1.2
   Glyceraldehyde 3-phosphate + Sedoheptulose 7-phosphate ⇌ D-Erythrose 4-phosphate + D-Fructose 6-phosphate  (cytosol)
   Genes: WP_044443367.1

3. Sedoheptulose 1,7-bisphosphate D-glyceraldehyde-3-phosphate-lyase, EC 4.1.2.13
   Sedoheptulose 1,7-bisphosphate ⇌ Dihydroxyacetone phosphate + D-Erythrose 4-phosphate  (cytosol)
   Genes: WP_044439485.1

4. Transketolase, EC 2.2.1.1
   D-Erythrose 4-phosphate + D-Xylulose 5-phosphate ⇌ D-Fructose 6-phosphate + Glyceraldehyde 3-phosphate  (cytosol)
   Genes: WP_044442575.1 or WP_044443365.1 or (WP_044441103.1 and WP_052521442.1)

5. Transketolase, EC 2.2.1.1
   Alpha-D-Ribose 5-phosphate + D-Xylulose 5-phosphate ⇌ Glyceraldehyde 3-phosphate + Sedoheptulose 7-phosphate  (cytosol)
   Genes: WP_044442575.1 or WP_044443365.1 or (WP_044441103.1 and WP_052521442.1)

6. Beta-D-Glucose-6-phosphate NADP+ 1-oxoreductase, EC 1.1.1.49
   Nicotinamide adenine dinucleotide phosphate + Beta D glucose 6 phosphate → 6-phospho-D-glucono-1,5-lactone + H+ + Nicotinamide adenine dinucleotide phosphate - reduced  (cytosol)
   Genes: WP_044442285.1

7. Glucose 6-phosphate dehydrogenase, EC 1.1.1.49
   D-Glucose 6-phosphate + Nicotinamide adenine dinucleotide phosphate ⇌ 6-phospho-D-glucono-1,5-lactone + H+ + Nicotinamide adenine dinucleotide phosphate - reduced  (cytosol)
   Genes: WP_044442285.1 or WP_044443368.1

8. 6-phosphogluconolactonase, EC 3.1.1.31
   6-phospho-D-glucono-1,5-lactone + H2O → 6-Phospho-D-gluconate + H+  (cytosol)
   Genes: WP_044443371.1

9. Phosphogluconate dehydrogenase, EC 1.1.1.44
   6-Phospho-D-gluconate + Nicotinamide adenine dinucleotide phosphate → CO2 + Nicotinamide adenine dinucleotide phosphate - reduced + D-Ribulose 5-phosphate  (cytosol)
   Genes: WP_044440942.1 or WP_084605873.1

10. Ribulose 5-phosphate 3-epimerase, EC 5.1.3.1
   D-Ribulose 5-phosphate ⇌ D-Xylulose 5-phosphate  (cytosol)
   Genes: WP_044439187.1

11. Ribose-5-phosphate isomerase, EC 5.3.1.6
   Alpha-D-Ribose 5-phosphate ⇌ D-Ribulose 5-phosphate  (cytosol)
   Genes: WP_044439097.1 or WP_044442904.1

Genes: WP_044440714.1, WP_044443627.1, WP_044443764.1, WP_044439485.1, WP_044442285.1, WP_044443368.1, WP_044440942.1, WP_084605873.1, WP_044443371.1, WP_044439187.1, WP_044439097.1, WP_044442904.1, WP_044443367.1, WP_044442575.1, WP_044443365.1, WP_044441103.1, WP_052521442.1

Subsystem: Pentose phosphate pathway